Molybdopterin biosynthesis in Serpentinimonas maccroryi

Class: Cofactor biosynthesis. Proteins placed by automatic annotation (unreviewed entries).

Member: molybdopterin synthase (EC 2.8.1.12). Genes: SMCB_1274 (A0A060NP11)
  2 [molybdopterin-synthase sulfur-carrier protein]-C-terminal-Gly-aminoethanethioate + cyclic pyranopterin phosphate + H2O = molybdopterin + 2 [molybdopterin-synthase sulfur-carrier protein]-C-terminal Gly-Gly + 2 H(+) [RHEA:26333]
Member: molybdopterin adenylyltransferase (EC 2.7.7.75). Genes: mogA (SMCB_0352, A0A060NMH1)
  molybdopterin + ATP + H(+) = adenylyl-molybdopterin + diphosphate [RHEA:31331]
Member: molybdopterin molybdotransferase (EC 2.10.1.1). Genes: SMCB_1281 (A0A060NX80)
  adenylyl-molybdopterin + molybdate = Mo-molybdopterin + AMP + H(+) [RHEA:35047]
Member: GTP 3',8-cyclase (EC 4.1.99.22). Genes: moaA (SMCB_1499, A0A060NPM2)
  GTP + AH2 + S-adenosyl-L-methionine = (8S)-3',8-cyclo-7,8-dihydroguanosine 5'-triphosphate + 5'-deoxyadenosine + L-methionine + A + H(+) [RHEA:49576]
Member: cyclic pyranopterin monophosphate synthase (EC 4.6.1.17). Genes: moaC (SMCB_0111, A0A060NU04)
  (8S)-3',8-cyclo-7,8-dihydroguanosine 5'-triphosphate = cyclic pyranopterin phosphate + diphosphate [RHEA:49580]
Other members. Genes: SMCB_1275 (A0A060NVC5)
